Dimethylallyl diphosphate biosynthesis in Clostridium collagenovorans DSM 3089

Class: Isoprenoid biosynthesis. Proteins placed by automatic annotation (unreviewed entries).

Sub-pathway: dimethylallyl diphosphate from (2E)-4-hydroxy-3-methylbutenyl diphosphate
Step 1 of 1: 4-hydroxy-3-methylbut-2-enyl diphosphate reductase (EC 1.17.7.4). Genes: ispH (SAMN02745196_00665, A0A1M5TQF0)
  isopentenyl diphosphate + 2 oxidized [2Fe-2S]-[ferredoxin] + H2O = (2E)-4-hydroxy-3-methylbut-2-enyl diphosphate + 2 reduced [2Fe-2S]-[ferredoxin] + 2 H(+) [RHEA:24488]
  dimethylallyl diphosphate + 2 oxidized [2Fe-2S]-[ferredoxin] + H2O = (2E)-4-hydroxy-3-methylbut-2-enyl diphosphate + 2 reduced [2Fe-2S]-[ferredoxin] + 2 H(+) [RHEA:24825]
